L-arabinose degradation via L-ribulose in Spirosoma endbachense

Class: Carbohydrate degradation. Proteins placed by automatic annotation (unreviewed entries).

Sub-pathway: D-xylulose 5-phosphate from L-arabinose (bacterial route)
Step 1 of 3: L-arabinose isomerase (EC 5.3.1.4). Genes: araA (GJR95_41315, A0A6P1WB18)
  beta-L-arabinopyranose = L-ribulose [RHEA:14821]
Step 2 of 3: ribulokinase (EC 2.7.1.16). Genes: araB (GJR95_41320, A0A6P1W6M6)
  D-ribulose + ATP = D-ribulose 5-phosphate + ADP + H(+) [RHEA:17601]
  L-ribulose + ATP = L-ribulose 5-phosphate + ADP + H(+) [RHEA:22072]
